Alanine, aspartate and glutamate metabolism in Mycoplasma haemofelis Ohio2
Subsystem of KBase model GCF_000186985.1, a genome-scale metabolic model of Mycoplasma haemofelis Ohio2. It holds 6 reactions.
The model file names no subsystems; reactions are grouped by the subsystem or pathway that their identifiers have in BiGG, VMH, KEGG or MetaCyc, so a group may be only a fragment of its pathway.

1. L-Alanine:NAD+ oxidoreductase (deaminating), EC 1.4.1.1
   NADH + NH3 + Pyruvate + H+ → H2O + NAD + L-Alanine  (cytosol)

2. L-aspartate 4-carboxy-lyase (L-alanine-forming), EC 4.1.1.12
   CO2 + L-Alanine → L-Aspartate + H+  (cytosol)

3. N-Carbamoyl-L-aspartate amidohydrolase, EC 3.5.1.7
   CO2 + NH3 + L-Aspartate → H2O + 2 H+ + N-Carbamoyl-L-aspartate  (cytosol)

4. Succinate-semialdehyde:NAD+ oxidoreductase, EC 1.2.1.16, 1.2.1.24
   NADH + Succinate + 2 H+ → H2O + NAD + 4-Oxobutanoate  (cytosol)

5. 4-Aminobutanoate:2-oxoglutarate aminotransferase, EC 2.6.1.19
   L-Glutamate + 4-Oxobutanoate → 2-Oxoglutarate + GABA  (cytosol)

6. L-Glutamate:NAD+ oxidoreductase (deaminating), EC 1.4.1.2, 1.4.1.3, 1.4.1.4
   NADH + NH3 + 2-Oxoglutarate + H+ → H2O + NAD + L-Glutamate  (cytosol)